A KEGG organism pathway
Organism: Schistocerca gregaria (desert locust) (Eukaryotes > Animals > Insects > other Insecta)
Genes are placed on KEGG's reference pathway by orthology. The organism may not use every step.

Reactions:
* OPC8-CoA => trans-2-Enoyl-OPC8-CoA. OPC8-CoA + FAD <=> trans-2-Enoyl-OPC8-CoA + FADH2 (R07888, EC 1.3.3.6). Catalysed by acyl-CoA oxidase: 126267337, 126268198, 126272745, ACOX1 (126282276), 126318617, 126345263, 126365841.
* 3-Oxo-OPC8-CoA => OPC6-CoA. OPC6-CoA + Acetyl-CoA <=> CoA + 3-Oxo-OPC8-CoA (R07891, EC 2.3.1.16). Catalysed by acetyl-CoA acyltransferase 1: 126325501.
* OPC6-CoA => trans-2-Enoyl-OPC6-CoA. OPC6-CoA + FAD <=> trans-2-Enoyl-OPC6-CoA + FADH2 (R07892, EC 1.3.3.6). Catalysed by acyl-CoA oxidase: 126267337, 126268198, 126272745, ACOX1, 126318617, 126345263, 126365841.
* 3-Oxo-OPC6-CoA => OPC4-CoA. OPC4-CoA + Acetyl-CoA <=> CoA + 3-Oxo-OPC6-CoA (R07895, EC 2.3.1.16). Catalysed by acetyl-CoA acyltransferase 1: 126325501.
* OPC4-CoA => trans-2-Enoyl-OPC4-CoA. OPC4-CoA + FAD <=> trans-2-Enoyl-OPC4-CoA + FADH2 (R07896, EC 1.3.3.6). Catalysed by acyl-CoA oxidase: 126267337, 126268198, 126272745, ACOX1, 126318617, 126345263, 126365841.
* 3-Oxo-OPC4-CoA => (+)-7-Isojasmonic acid CoA. (+)-7-Isojasmonic acid CoA + Acetyl-CoA <=> CoA + 3-Oxo-OPC4-CoA (R07899, EC 2.3.1.16). Catalysed by acetyl-CoA acyltransferase 1: 126325501.
* Phosphatidylcholine => (9Z,12Z,15Z)-Octadecatrienoic acid. Phosphatidylcholine + H2O <=> 1-Acyl-sn-glycero-3-phosphocholine + (9Z,12Z,15Z)-Octadecatrienoic acid (R07859, EC 3.1.1.4). Catalysed by secretory phospholipase A2: 126285116, 126293459.

Name of this pathway: alpha-Linolenic acid metabolism - Schistocerca gregaria (desert locust)
KEGG pathway sgre00592
Class: Metabolism > Lipid metabolism
